Protoheme degradation in Neophocaena asiaeorientalis asiaeorientalis

Class: Porphyrin-containing compound metabolism. Proteins placed by automatic annotation (unreviewed entries).

Member: biliverdin reductase (EC 1.3.1.24). Genes: BLVRA (A0A341BKS4)
  (4Z,15Z)-bilirubin IXalpha + NADP(+) = biliverdin IXalpha + NADPH + H(+) [RHEA:15793]
  (4Z,15Z)-bilirubin IXalpha + NAD(+) = biliverdin IXalpha + NADH + H(+) [RHEA:15797]
